1965230.3 (emmamglass/ProbioticsAndWomensHealth): Cyanoamino acid metabolism
Organism: Saezia sanguinis
5 reactions and 3 genes.
The model file names no subsystems; reactions are grouped by the subsystem or pathway that their identifiers have in BiGG, VMH, KEGG or MetaCyc, so a group may be only a fragment of its pathway.
Gene identifiers with a prefix, such as bhz:ACR54_02733, appear to be sequence matches in KEGG and can belong to other species.

1. (5-Glutamyl)-peptide:amino-acid 5-glutamyltransferase, EC 2.3.2.2
   L-3-Cyanoalanine + L-Glutamate <=> gamma-Glutamyl-beta-cyanoalanine + H2O  (cytosol)
   Genes: bhz:ACR54_02733

2. (R)-Prunasin beta-D-glucohydrolase, EC 3.2.1.118
   H2O + (R)-Prunasin <=> Mandelonitrile + ALPHA-D-GLUCOSE  (cytosol)
   Genes: lxy:O159_27230

3. amygdalin beta-glucosidase, EC 3.2.1.117
   (R)-Prunasin + ALPHA-D-GLUCOSE <=> (R)-Amygdalin + H2O  (cytosol)
   Genes: lxy:O159_27230

4. alpha-Aminopropiononitrile aminohydrolase, EC 3.5.5.1
   alpha-Aminopropiononitrile + 2 H2O + H+ <=> NH3 + D-Alanine  (cytosol)
   Genes: dar:Daro_3329

5. gamma-Amino-gamma-cyanobutanoate aminohydrolase, EC 3.5.5.1
   4-Amino-4-cyanobutanoic acid + 2 H2O <=> NH3 + D-Glutamate  (cytosol)
   Genes: dar:Daro_3329

Genes: bhz:ACR54_02733, lxy:O159_27230, dar:Daro_3329